Organism: Limnospira maxima CS-328. Proteins placed by automatic annotation (unreviewed entries).

Sub-pathway: CO(2) and NH(3) from urea (urease route)
Step 1 of 1: urease (EC 3.5.1.5). Genes: ureA (AmaxDRAFT_2025, B5VZT3), ureB (AmaxDRAFT_2026, B5VZT4), ureC (AmaxDRAFT_2027, B5VZT5)
  urea + 2 H2O + H(+) = hydrogencarbonate + 2 NH4(+) [RHEA:20557]

Pathway: urea degradation (nitrogen metabolism) in Limnospira maxima CS-328.
